NAD(+) biosynthesis in Pseudoponticoccus marisrubri

Class: Cofactor biosynthesis. Proteins placed by automatic annotation (unreviewed entries).

Sub-pathway: iminoaspartate from L-aspartate (dehydrogenase route)
Step 1 of 1: aspartate dehydrogenase (EC 1.4.1.21). Genes: nadX (AVJ23_10915, A0A0W7WK83)
  L-aspartate + NAD(+) + H2O = oxaloacetate + NH4(+) + NADH + H(+) [RHEA:11788]
  L-aspartate + NADP(+) + H2O = oxaloacetate + NH4(+) + NADPH + H(+) [RHEA:11784]

Sub-pathway: nicotinate D-ribonucleotide from nicotinate
Step 1 of 1: nicotinate phosphoribosyltransferase (EC 6.3.4.21). Genes: pncB (AVJ23_11860, A0A0W7WJ93)
  5-phospho-alpha-D-ribose 1-diphosphate + nicotinate + ATP + H2O = nicotinate beta-D-ribonucleotide + ADP + phosphate + diphosphate [RHEA:36163]

Sub-pathway: deamido-NAD(+) from nicotinate D-ribonucleotide
Step 1 of 1: nicotinate-nucleotide adenylyltransferase (EC 2.7.7.18). Genes: nadD (AVJ23_03565, A0A0W7WQB8)
  nicotinate beta-D-ribonucleotide + ATP + H(+) = deamido-NAD(+) + diphosphate [RHEA:22860]

Sub-pathway: NAD(+) from deamido-NAD(+) (L-Gln route)
Step 1 of 1: NAD(+) synthase (glutamine-hydrolyzing) (EC 6.3.5.1). Genes: nadE (AVJ23_11885, A0A0W7WIY1)
  deamido-NAD(+) + L-glutamine + ATP + H2O = L-glutamate + AMP + diphosphate + NAD(+) + H(+) [RHEA:24384]

Sub-pathway: quinolinate from L-kynurenine
Step 2 of 3: kynureninase (EC 3.7.1.3). Genes: kynU (AVJ23_03635, A0A0W7WQD8)
  3-hydroxy-L-kynurenine + H2O = 3-hydroxyanthranilate + L-alanine + H(+) [RHEA:25143]
  L-kynurenine + H2O = anthranilate + L-alanine + H(+) [RHEA:16813]
